Pathway: Protein export - Pseudodesulfovibrio indicus
KEGG pathway dej03060
Organism: Pseudodesulfovibrio indicus (Prokaryotes > Bacteria > Thermodesulfobacteriota > Pseudodesulfovibrio)
Genes are placed on KEGG's reference pathway by orthology. The organism may not use every step.
Class: Genetic Information Processing > Folding, sorting and degradation

The protein export is the active transport of proteins from the cytoplasm to the exterior of the cell, or to the periplasmic compartment in Gram-negative bacteria. The sec dependent pathway is the general protein export system that transports newly synthesized proteins into or across the cell membrane. The translocation channel is formed from a conserved trimeric membrane protein complex, called the Sec61/SecY complex. The twin-arginine translocation (Tat) pathway is another protein transport system that transports folded proteins in bacteria, archaea, and chloroplasts. Many Tat systems comprise three functionally different membrane proteins, TatA, TatB, and TatC, but TatA and TatE seem to have overlapping functions, with TatA having by far the more important role.

Genes
* AWY79_14595: preprotein translocase subunit SecY [K03076]
* AWY79_14750: preprotein translocase subunit SecE [K03073]
* AWY79_12095: preprotein translocase subunit SecG [K03075]
* AWY79_11940: preprotein translocase subunit SecD [K03072]
* AWY79_11945: preprotein translocase subunit SecF [K03074]
* AWY79_11935: preprotein translocase subunit YajC [K03210]
* AWY79_15515: hypothetical protein [K03217]
* secA (AWY79_05145): preprotein translocase subunit SecA [K03070; EC 7.4.2.8]
* AWY79_05025: signal recognition particle [K03106; EC 3.6.5.4]
* ffs (AWY79_09635): signal recognition particle sRNA small type [K01983]
* AWY79_13260: cell division protein FtsY [K03110]
* AWY79_12885: preprotein translocase subunit TatA [K03116]
* AWY79_15140: preprotein translocase subunit TatA [K03117]
* AWY79_15135: preprotein translocase subunit TatC [K03118]
* AWY79_08330: hypothetical protein [K03100; EC 3.4.21.89]
* AWY79_05425: S26 family signal peptidase [K03100; EC 3.4.21.89]
* AWY79_12455: signal peptidase II [K03101; EC 3.4.23.36]
